Pathway: Melanogenesis - Gallus gallus (chicken)
KEGG pathway gga04916
Organism: Gallus gallus (chicken) (Eukaryotes > Animals > Birds > Galliformes)
Projected from a reference pathway through KEGG orthologs, so not all of it need apply to this organism.
Class: Organismal Systems > Endocrine system

Cutaneous melanin pigment plays a critical role in camouflage, mimicry, social communication, and protection against harmful effects of solar radiation. Melanogenesis is under complex regulatory control by multiple agents. The most important positive regulator of melanogenesis is the MC1 receptor with its ligands melanocortic peptides. MC1R activates the cyclic AMP (cAMP) response-element binding protein (CREB). Increased expression of MITF and its activation by phosphorylation (P) stimulate the transcription of tyrosinase (TYR), tyrosinase-related protein 1 (TYRP1), and dopachrome tautomerase (DCT), which produce melanin. Melanin synthesis takes place within specialized intracellular organelles named melanosomes. Melanin-containing melanosomes then move from the perinuclear region to the dendrite tips and are transferred to keratinocytes by a still not well-characterized mechanism.

Interactions and regulation (reference wiring, genes placed by orthology):
POMC activates MC1R.
MC1R activates GNAS.
GNAS activates ADCY1 group (ADCY1, ADCY2, ADCY3, ADCY5, ADCY6, ADCY7, ADCY8, ADCY9).
WNT2B group (WNT2B, WNT2, WNT3A, WNT3, WNT4, WNT5A, WNT5B, WNT6, WNT7A, WNT7B, WNT8B, WNT8A, WNT9A, WNT9B, WNT10A, WNT11, WNT11B, WNT16, WNT1) activates FZD2 group (FZD2, FZD3, FZD4, FZD5, FZD8, FZD6, FZD1, FZD7, FZD10, FZD9) by phosphorylation.
FZD2 group activates GNAO1/GNAQ by phosphorylation.
GNAO1/GNAQ activates DVL2/DVL1 by phosphorylation.
DVL2/DVL1 inhibits GSK3A.
GSK3A inhibits CTNNB1 by phosphorylation.
CTNNB1 activates TCF7 group (TCF7, TCF7L1, TCF7L2, LEF1).
TCF7 group induces expression of MITF.
ASIP inhibits MC1R.
PRKACB activates the complex of CREBBP/EP300 + CREB1 group (CREB1, CREB3L4, CREB3L2, CREB3L3, CREB3L1) by phosphorylation.
The complex of CREBBP/EP300 + CREB1 group induces expression of MITF.
KITLG activates KIT.
KIT activates HRAS/KRAS/NRAS.
HRAS/KRAS/NRAS activates RAF1.
RAF1 activates MAP2K1/MAP2K2 by phosphorylation.
MAP2K1/MAP2K2 activates MAPK3 by phosphorylation.
MAPK3 activates MITF by phosphorylation.
MITF induces expression of TYR, TYRP1 and DCT.
EDN1 activates EDNRB2/EDNRB.
EDNRB2/EDNRB activates GNAO1 group (GNAO1, GNAI3, GNAI2, GNAI1).
GNAO1 group activates PLCB2/PLCB4/PLCB1.
PLCB2/PLCB4/PLCB1 is linked to CALM1 group (CALM1, CALML3, CALM2, CALML4) via Calcium cation.
PLCB2/PLCB4/PLCB1 is linked to PRKCA/PRKCB via Diacylglycerol.
CALM1 group activates CAMK2B group (CAMK2B, CAMK2A, CAMK2G, CAMK2D).
PRKCA/PRKCB acts indirectly on PRKACB.
PRKCB activates TYR by phosphorylation.

Genes:
POMC (422011): pro-opiomelanocortin precursor [K05228]
ASIP (419147): agouti-signaling protein precursor [K08725]
MC1R (427562): melanocyte-stimulating hormone receptor [K04199]
GNAS (419313): guanine nucleotide-binding protein G(s) subunit alpha isoform X1 [K04632]
ADCY1 (420788): adenylate cyclase type 1 isoform X2 [K08041; EC 4.6.1.1]
ADCY2 (420935): adenylate cyclase type 2 isoform X1 [K08042; EC 4.6.1.1]
ADCY3 (422013): adenylate cyclase type 3 isoform X1 [K08043; EC 4.6.1.1]
ADCY5 (395340): adenylate cyclase type 5 [K08045; EC 4.6.1.1]
ADCY6 (107050028): adenylate cyclase type 6 [K08046; EC 4.6.1.1]
ADCY7 (415732): adenylate cyclase type 7 isoform X1 [K08047; EC 4.6.1.1]
ADCY8 (420328): adenylate cyclase type 8 isoform X2 [K08048; EC 4.6.1.1]
ADCY9 (395339): adenylate cyclase type 9 [K08049; EC 4.6.1.1]
PRKACB (424542): cAMP-dependent protein kinase catalytic subunit beta isoform X7 [K04345; EC 2.7.11.11]
CREB1 (395099): cyclic AMP-responsive element-binding protein 1 [K05870]
CREB3L4 (427417): cyclic AMP-responsive element-binding protein 3 [K09048]
CREB3L2 (418123): cyclic AMP-responsive element-binding protein 3-like protein 2 isoform X2 [K09048]
CREB3L3 (428333): cyclic AMP-responsive element-binding protein 3-like protein 3 isoform X1 [K09048]
CREB3L1 (100859610): cyclic AMP-responsive element-binding protein 3-like protein 1 isoform X2 [K09048]
CREBBP (416667): CREB-binding protein isoform X1 [K04498; EC 2.3.1.48]
EP300 (418000): histone acetyltransferase p300 [K04498; EC 2.3.1.48]
MITF (395886): microphthalmia-associated transcription factor [K09455]
WNT1 (396160): protein Wnt-1 [K03209]
WNT2B (374243): protein Wnt-2b precursor [K00182]
WNT2 (417769): protein Wnt-2 [K00182]
WNT3A (395396): protein Wnt-3a isoform 1 precursor [K00312]
WNT3 (374142): proto-oncogene Wnt-3 [K00312]
WNT4 (395561): protein Wnt-4 precursor [K00408]
WNT5A (395703): protein Wnt-5a [K00444]
WNT5B (418154): protein Wnt-5b precursor [K00444]
WNT6 (395235): protein Wnt-6 [K00445]
WNT7A (374168): protein Wnt-7a [K00572]
WNT7B (427937): protein Wnt-7b isoform 1 precursor [K00572]
WNT8B (428953): protein Wnt-8b isoform X1 [K00714]
WNT8A (396543): protein Wnt-8c precursor [K00714]
WNT9A (395829): protein Wnt-9a precursor [K01064]
WNT9B (771092): protein Wnt-9b [K01064]
WNT10A (429040): protein Wnt-10a precursor [K01357]
WNT11 (395562): protein Wnt-11 precursor [K01384]
WNT11B (100170842): protein Wnt-11 precursor [K01384]
WNT16 (427856): protein Wnt-16 [K01558]
FZD1 (374062): frizzled-1 precursor [K02432]
FZD7 (374060): frizzled-7 precursor [K02432]
FZD2 (374061): frizzled-2 precursor [K02235]
FZD3 (395572): frizzled-3 precursor [K02329]
FZD4 (373887): frizzled-4 precursor [K02354]
FZD5 (395571): frizzled-5 precursor [K02375]
FZD8 (374059): LOW QUALITY PROTEIN: frizzled-8 [K02375]
FZD6 (378788): frizzled-6 precursor [K02376]
FZD10 (373885): frizzled-10 precursor [K02842]
FZD9 (373886): frizzled-9 precursor [K02842]
GNAO1 (415698): guanine nucleotide-binding protein G(o) subunit alpha [K04534]
GNAQ (427262): guanine nucleotide-binding protein G(q) subunit alpha [K04634]
DVL2 (424949): segment polarity protein dishevelled homolog DVL-3 isoform X6 [K02353]
DVL1 (419416): segment polarity protein dishevelled homolog DVL-1 isoform X1 [K02353]
GSK3A (418335): glycogen synthase kinase-3 beta isoform X2 [K03083; EC 2.7.11.26]
CTNNB1 (395964): catenin beta-1 [K02105]
TCF7 (395229): transcription factor 7 [K02620]
TCF7L1 (395230): transcription factor 7-like 1 isoform X1 [K04490]
TCF7L2 (395508): transcription factor 7-like 2 [K04491]
LEF1 (395865): lymphoid enhancer-binding factor 1 [K04492]
KITLG (396028): kit ligand isoform 1 precursor [K05461]
KIT (378783): mast/stem cell growth factor receptor Kit precursor [K05091; EC 2.7.10.1]
HRAS (396229): GTPase HRas precursor [K02833]
KRAS (418207): GTPase KRas [K07827]
NRAS (419885): GTPase NRas precursor [K07828]
RAF1 (396245): RAF proto-oncogene serine/threonine-protein kinase [K04366; EC 2.7.11.1]
MAP2K1 (415549): dual specificity mitogen-activated protein kinase kinase 1 [K04368; EC 2.7.12.2]
MAP2K2 (396349): dual specificity mitogen-activated protein kinase kinase 2 [K04369; EC 2.7.12.2]
MAPK3 (373953): mitogen-activated protein kinase 1 [K04371; EC 2.7.11.24]
TYR (373971): tyrosinase precursor [K00505; EC 1.14.18.1]
TYRP1 (395913): 5,6-dihydroxyindole-2-carboxylic acid oxidase precursor [K00506; EC 1.14.18.-]
DCT (395775): L-dopachrome tautomerase precursor [K01827; EC 5.3.3.12]
EDN1 (420854): endothelin-1 [K16366]
EDNRB2 (373909): endothelin receptor [K04198]
EDNRB (408082): endothelin receptor type [K04198]
GNAI3 (374097): guanine nucleotide-binding protein G(k) subunit alpha [K04630]
GNAI2 (396367): guanine nucleotide-binding protein G(i) subunit alpha-2 [K04630]
GNAI1 (396368): guanine nucleotide-binding protein G(i) subunit alpha-1 [K04630]
PLCB2 (423014): 1-phosphatidylinositol 4,5-bisphosphate phosphodiesterase beta-2 isoform X2 [K05858; EC 3.1.4.11]
PLCB4 (416730): 1-phosphatidylinositol 4,5-bisphosphate phosphodiesterase beta-4 [K05858; EC 3.1.4.11]
PLCB1 (427687): 1-phosphatidylinositol 4,5-bisphosphate phosphodiesterase beta-1 isoform X1 [K05858; EC 3.1.4.11]
CALM1 (396523): neo-calmodulin [K02183]
CALML3 (416692): calmodulin, striated muscle [K02183]
CALM2 (395855): calmodulin [K02183]
CALML4 (427515): calmodulin-like protein 4 [K02183]
CAMK2B (374174): calcium/calmodulin-dependent protein kinase type II subunit beta [K04515; EC 2.7.11.17]
CAMK2A (374175): calcium/calmodulin-dependent protein kinase type II subunit alpha [K04515; EC 2.7.11.17]
CAMK2G (423737): calcium/calmodulin-dependent protein kinase type II subunit gamma isoform X1 [K04515; EC 2.7.11.17]
CAMK2D (422688): calcium/calmodulin-dependent protein kinase type II delta chain [K04515; EC 2.7.11.17]
PRKCA (417430): protein kinase [K02677; EC 2.7.11.13]
PRKCB (416567): protein kinase [K19662; EC 2.7.11.13]

Compounds on the reference map, across all species:
Calcium cation; L-Tyrosine; Diacylglycerol; 3',5'-Cyclic AMP; D-myo-Inositol 1,4,5-trisphosphate; Melanin

Related pathways:
Tyrosine metabolism; MAPK signaling pathway; Wnt signaling pathway

References:
Slominski A et al. Melanin pigmentation in mammalian skin and its hormonal regulation. Physiol Rev 84:1155-228 (2004) doi:10.1152/physrev.00044.2003
Busca R and Ballotti R. Cyclic AMP a key messenger in the regulation of skin pigmentation. Pigment Cell Res 13:60-9 (2000) doi:10.1034/j.1600-0749.2000.130203.x
Imokawa G. Autocrine and paracrine regulation of melanocytes in human skin and in pigmentary disorders. Pigment Cell Res 17:96-110 (2004) doi:10.1111/j.1600-0749.2003.00126.x
Wikberg JE et al. New aspects on the melanocortins and their receptors. Pharmacol Res 42:393-420 (2000) doi:10.1006/phrs.2000.0725
Chin L. The genetics of malignant melanoma: lessons from mouse and man. Nat Rev Cancer 3:559-70 (2003) doi:10.1038/nrc1145
Miller AJ and Mihm MC Jr. Melanoma. N Engl J Med 355:51-65 (2006) doi:10.1056/NEJMra052166
Saito H et al. Microphthalmia-associated transcription factor in the Wnt signaling pathway. Pigment Cell Res 16:261-5 (2003) doi:10.1034/j.1600-0749.2003.00039.x
Imokawa G et al. The role of endothelin-1 in epidermal hyperpigmentation and signaling mechanisms of mitogenesis and melanogenesis. Pigment Cell Res 10:218-28 (1997) PMID:9263329
Park HY and Gilchrest BA. Signaling pathways mediating melanogenesis. Cell Mol Biol (Noisy-le-grand) 45:919-30 (1999)
Park HY et al. Protein kinase C-beta activates tyrosinase by phosphorylating serine residues in its cytoplasmic domain. J Biol Chem 274:16470-8 (1999) doi:10.1074/jbc.274.23.16470
Sturm RA et al. Human pigmentation genes: identification, structure and consequences of polymorphic variation. Gene 277:49-62 (2001) doi:10.1016/S0378-1119(01)00694-1
Hearing VJ. The melanosome: the perfect model for cellular responses to the environment. Pigment Cell Res 13 Suppl 8:23-34 (2000) doi:10.1034/j.1600-0749.13.s8.7.x
Molina DM et al. Characterization of an ERK-binding domain in microphthalmia-associated transcription factor and differential inhibition of ERK2-mediated substrate phosphorylation. J Biol Chem 280:42051-60 (2005) doi:10.1074/jbc.M510590200
